Pathway: Dioxin degradation - Phenylobacterium montanum
KEGG pathway caul00621
Organism: Phenylobacterium montanum (Prokaryotes > Bacteria > Alphaproteobacteria > Phenylobacterium)
Genes are placed on KEGG's reference pathway by orthology. The organism may not use every step.
Class: Metabolism > Xenobiotics biodegradation and metabolism

[Reactions]
* Biphenyl-2,3-diol => 2-Hydroxy-6-oxo-6-phenylhexa-2,4-dienoate. Biphenyl-2,3-diol + Oxygen <=> 2-Hydroxy-6-oxo-6-phenylhexa-2,4-dienoate (R03462, EC 1.13.11.39). Catalysed by biphenyl-2,3-diol 1,2-dioxygenase: KCG34_11050.
* 2,3-Dihydroxy-4'-chlorobiphenyl => 2-Hydroxy-6-oxo-6-(4'-chlorophenyl)-hexa-2,4-dienoate. 2,3-Dihydroxy-4'-chlorobiphenyl + Oxygen <=> 2-Hydroxy-6-oxo-6-(4'-chlorophenyl)-hexa-2,4-dienoate (R05245, EC 1.13.11.39). Catalysed by biphenyl-2,3-diol 1,2-dioxygenase: KCG34_11050.
* 2-Hydroxy-2,4-pentadienoate => 4-Hydroxy-2-oxopentanoate. 2-Hydroxy-2,4-pentadienoate + H2O <=> 4-Hydroxy-2-oxopentanoate (R02601, EC 4.2.1.80). Catalysed by 2-keto-4-pentenoate hydratase: KCG34_11040.
* 4-Hydroxy-2-oxopentanoate => Pyruvate + Acetaldehyde. Acetaldehyde + Pyruvate <=> 4-Hydroxy-2-oxopentanoate (R00750, EC 4.1.3.39). Catalysed by 4-hydroxy 2-oxovalerate aldolase: dmpG (KCG34_11030).
* Acetaldehyde => Acetyl-CoA. Acetaldehyde + CoA + NAD+ <=> Acetyl-CoA + NADH + H+ (R00228, EC 1.2.1.10). Catalysed by acetaldehyde dehydrogenase: KCG34_11035.
* 1,1-Dichloro-2-(dihydroxy-4'-chlorophenyl)-2-(4'-chlorophenyl)ethylene => 6-Oxo-2-hydroxy-7-(4'-chlorophenyl)-3,8,8-trichloroocta-2E,4E,7E-trienoate. 1,1-Dichloro-2-(dihydroxy-4'-chlorophenyl)-2-(4'-chlorophenyl)ethylene + Oxygen <=> 6-Oxo-2-hydroxy-7-(4'-chlorophenyl)-3,8,8-trichloroocta-2E,4E,7E-trienoate (R05256, EC 1.13.11.-). Catalysed by biphenyl-2,3-diol 1,2-dioxygenase: KCG34_11050.
